A KEGG organism pathway
Organism: Vibrio ziniensis (Prokaryotes > Bacteria > other Gammaproteobacteria > Vibrio)
The steps and any description are KEGG's general ones. This genome's genes are matched to them by orthology.
Only part of this genome's gene assignments is listed here.

## Genes
- ligA (G5S32_03995): NAD-dependent DNA ligase LigA [K01972; EC 6.5.1.2]
- dnaG (G5S32_12320): DNA primase [K02316; EC 2.7.7.101]
- polA (G5S32_14425): DNA polymerase I [K02335; EC 2.7.7.7]
- dnaE (G5S32_11180): DNA polymerase III subunit alpha [K02337; EC 2.7.7.7]
- dnaN (G5S32_00010): DNA polymerase III subunit beta [K02338; EC 2.7.7.7]
- G5S32_01805: DNA polymerase III subunit chi [K02339; EC 2.7.7.7]
- holA (G5S32_03915): DNA polymerase III subunit delta [K02340; EC 2.7.7.7]
- holB (G5S32_09835): DNA polymerase III subunit delta' [K02341; EC 2.7.7.7]
- G5S32_08120: 3'-5' exonuclease [K02342; EC 2.7.7.7]
- dnaQ (G5S32_11125): DNA polymerase III subunit epsilon [K02342; EC 2.7.7.7]
- G5S32_13730: 3'-5' exonuclease [K02342; EC 2.7.7.7]
- G5S32_18355: 3'-5' exonuclease [K02342; EC 2.7.7.7]
- G5S32_19275: DNA polymerase III subunit epsilon [K02342; EC 2.7.7.7]
- dnaX (G5S32_10085): DNA polymerase III subunit gamma/tau [K02343; EC 2.7.7.7]
- G5S32_11655: DNA polymerase III subunit psi [K02344; EC 2.7.7.7]
- ssb (G5S32_05140): single-stranded DNA-binding protein [K03111]
- ssb (G5S32_13015): single-stranded DNA-binding protein [K03111]
- G5S32_16365: single-stranded DNA-binding protein [K03111]
- rnhA (G5S32_11130): ribonuclease HI [K03469; EC 3.1.26.4]
- rnhB (G5S32_11185): ribonuclease HII [K03470; EC 3.1.26.4]

Name of this pathway: DNA replication - Vibrio ziniensis
KEGG pathway vzi03030
Class: Genetic Information Processing > Replication and repair
